# Valine, leucine and isoleucine degradation - Leucobacter tenebrionis
KEGG pathway ltn00280
Organism: Leucobacter tenebrionis (Prokaryotes > Bacteria > Actinomycetota > Leucobacter)
Derived from the reference map by orthology, which does not show that the pathway is active here.
Class: Metabolism > Amino acid metabolism

## Leucine degradation, leucine => acetoacetate + acetyl-CoA (module M00036, partly present)
Step 1: L-Leucine <=> 4-Methyl-2-oxopentanoate. L-Leucine + 2-Oxoglutarate <=> 4-Methyl-2-oxopentanoate + L-Glutamate (R01090, EC 2.6.1.42). Catalysed by branched-chain amino acid aminotransferase: KVY00_15025.
Step 2: 4-Methyl-2-oxopentanoate + Enzyme N6-(lipoyl)lysine => [Dihydrolipoyllysine-residue (2-methylpropanoyl)transferase] S-(3-methylbutanoyl)dihydrolipoyllysine. 4-Methyl-2-oxopentanoate + Thiamin diphosphate <=> 3-Methyl-1-hydroxybutyl-ThPP + CO2 (R07601, EC 1.2.4.4). Catalysed by 2-oxoisovalerate dehydrogenase E1 component subunit alpha: KVY00_09170; 2-oxoisovalerate dehydrogenase E1 component subunit beta: KVY00_09165; 2-oxoisovalerate dehydrogenase E1 component: KVY00_08640. Then: 3-Methyl-1-hydroxybutyl-ThPP + Enzyme N6-(lipoyl)lysine <=> [Dihydrolipoyllysine-residue (2-methylpropanoyl)transferase] S-(3-methylbutanoyl)dihydrolipoyllysine + Thiamin diphosphate (R07602, EC 1.2.4.4). Catalysed by 2-oxoisovalerate dehydrogenase E1 component subunit alpha: KVY00_09170; 2-oxoisovalerate dehydrogenase E1 component subunit beta: KVY00_09165; 2-oxoisovalerate dehydrogenase E1 component: KVY00_08640.
Step 3: [Dihydrolipoyllysine-residue (2-methylpropanoyl)transferase] S-(3-methylbutanoyl)dihydrolipoyllysine => 3-Methylbutanoyl-CoA + Enzyme N6-(dihydrolipoyl)lysine. 3-Methylbutanoyl-CoA + Enzyme N6-(dihydrolipoyl)lysine <=> CoA + [Dihydrolipoyllysine-residue (2-methylpropanoyl)transferase] S-(3-methylbutanoyl)dihydrolipoyllysine (R04097, EC 2.3.1.168). Catalysed by 2-oxoisovalerate dehydrogenase E2 component (dihydrolipoyl transacylase): KVY00_09160.
Step 4: Enzyme N6-(dihydrolipoyl)lysine => Enzyme N6-(lipoyl)lysine. Enzyme N6-(dihydrolipoyl)lysine + NAD+ <=> Enzyme N6-(lipoyl)lysine + NADH + H+ (R07618, EC 1.8.1.4). Catalysed by dihydrolipoyl dehydrogenase: lpdA (KVY00_01170).
Step 5: From the product of step 3: 3-Methylbutanoyl-CoA => 3-Methylcrotonyl-CoA. 3-Methylbutanoyl-CoA + FAD <=> 3-Methylcrotonyl-CoA + FADH2 (R04095, EC 1.3.8.7). Catalysed by acyl-CoA dehydrogenase: KVY00_04285.
Step 6: 3-Methylcrotonyl-CoA => 3-Methylglutaconyl-CoA. Reaction R04138. No gene is listed for this step.
Step 7: 3-Methylglutaconyl-CoA <=> (S)-3-Hydroxy-3-methylglutaryl-CoA. Reaction R02085. No gene is listed for this step.
Step 8: (S)-3-Hydroxy-3-methylglutaryl-CoA => Acetoacetate. Reaction R01360. No gene is listed for this step.

## Further reactions
Propanoyl-CoA => (S)-Methylmalonyl-CoA. ATP + Propanoyl-CoA + HCO3- <=> ADP + Orthophosphate + (S)-Methylmalonyl-CoA (R01859, EC 6.4.1.3). Catalysed by acetyl-CoA/propionyl-CoA/long-chain acyl-CoA carboxylase, biotin carboxylase, biotin carboxyl carrier protein: KVY00_00160, KVY00_07115; propionyl-CoA/long-chain acyl-CoA carboxylase carboxyl transferase subunit: KVY00_06995.
3-Methyl-2-oxobutanoic acid + Thiamin diphosphate => 2-Methyl-1-hydroxypropyl-ThPP. 3-Methyl-2-oxobutanoic acid + Thiamin diphosphate <=> 2-Methyl-1-hydroxypropyl-ThPP + CO2 (R07599, EC 1.2.4.4). Catalysed by 2-oxoisovalerate dehydrogenase E1 component subunit alpha: KVY00_09170; 2-oxoisovalerate dehydrogenase E1 component subunit beta: KVY00_09165; 2-oxoisovalerate dehydrogenase E1 component: KVY00_08640.
2-Methyl-1-hydroxypropyl-ThPP + Enzyme N6-(lipoyl)lysine <=> [Dihydrolipoyllysine-residue (2-methylpropanoyl)transferase] S-(2-methylpropanoyl)dihydrolipoyllysine + Thiamin diphosphate (R07600, EC 1.2.4.4). Catalysed by 2-oxoisovalerate dehydrogenase E1 component subunit alpha: KVY00_09170; 2-oxoisovalerate dehydrogenase E1 component subunit beta: KVY00_09165; 2-oxoisovalerate dehydrogenase E1 component: KVY00_08640.
(S)-3-Methyl-2-oxopentanoic acid + Thiamin diphosphate => 2-Methyl-1-hydroxybutyl-ThPP. (S)-3-Methyl-2-oxopentanoic acid + Thiamin diphosphate <=> 2-Methyl-1-hydroxybutyl-ThPP + CO2 (R07603, EC 1.2.4.4). Catalysed by 2-oxoisovalerate dehydrogenase E1 component subunit alpha: KVY00_09170; 2-oxoisovalerate dehydrogenase E1 component subunit beta: KVY00_09165; 2-oxoisovalerate dehydrogenase E1 component: KVY00_08640.
Enzyme N6-(lipoyl)lysine + 2-Methyl-1-hydroxybutyl-ThPP => [Dihydrolipoyllysine-residue (2-methylpropanoyl)transferase] S-(2-methylbutanoyl)dihydrolipoyllysine + Thiamin diphosphate. 2-Methyl-1-hydroxybutyl-ThPP + Enzyme N6-(lipoyl)lysine <=> [Dihydrolipoyllysine-residue (2-methylpropanoyl)transferase] S-(2-methylbutanoyl)dihydrolipoyllysine + Thiamin diphosphate (R07604, EC 1.2.4.4). Catalysed by 2-oxoisovalerate dehydrogenase E1 component subunit alpha: KVY00_09170; 2-oxoisovalerate dehydrogenase E1 component subunit beta: KVY00_09165; 2-oxoisovalerate dehydrogenase E1 component: KVY00_08640.
[Dihydrolipoyllysine-residue (2-methylpropanoyl)transferase] S-(2-methylbutanoyl)dihydrolipoyllysine => (S)-2-Methylbutanoyl-CoA + Enzyme N6-(dihydrolipoyl)lysine. (S)-2-Methylbutanoyl-CoA + Enzyme N6-(dihydrolipoyl)lysine <=> CoA + [Dihydrolipoyllysine-residue (2-methylpropanoyl)transferase] S-(2-methylbutanoyl)dihydrolipoyllysine (R03174, EC 2.3.1.168). Catalysed by 2-oxoisovalerate dehydrogenase E2 component (dihydrolipoyl transacylase): KVY00_09160.
(S)-2-Methylbutanoyl-CoA => 2-Methylbut-2-enoyl-CoA. (S)-2-Methylbutanoyl-CoA + Acceptor <=> 2-Methylbut-2-enoyl-CoA + Reduced acceptor (R03172, EC 1.3.8.7). Catalysed by acyl-CoA dehydrogenase: KVY00_04285.
2-Methylbut-2-enoyl-CoA => (2S,3S)-3-Hydroxy-2-methylbutanoyl-CoA. (2S,3S)-3-Hydroxy-2-methylbutanoyl-CoA <=> 2-Methylbut-2-enoyl-CoA + H2O (R04204, EC 4.2.1.17). Catalysed by enoyl-CoA hydratase: KVY00_03525.
2-Methylacetoacetyl-CoA => Propanoyl-CoA + Acetyl-CoA. Propanoyl-CoA + Acetyl-CoA <=> CoA + 2-Methylacetoacetyl-CoA (R00927, EC 2.3.1.16). Catalysed by acetyl-CoA acyltransferase: KVY00_01085.
Acetyl-CoA <=> Acetoacetyl-CoA. 2 Acetyl-CoA <=> CoA + Acetoacetyl-CoA (R00238, EC 2.3.1.16, 2.3.1.9). Catalysed by acetyl-CoA C-acetyltransferase: KVY00_08215, KVY00_10465; acetyl-CoA acyltransferase: KVY00_01085.
[Dihydrolipoyllysine-residue (2-methylpropanoyl)transferase] S-(2-methylpropanoyl)dihydrolipoyllysine => 2-Methylpropanoyl-CoA + Enzyme N6-(dihydrolipoyl)lysine. 2-Methylpropanoyl-CoA + Enzyme N6-(dihydrolipoyl)lysine <=> CoA + [Dihydrolipoyllysine-residue (2-methylpropanoyl)transferase] S-(2-methylpropanoyl)dihydrolipoyllysine (R02662, EC 2.3.1.168). Catalysed by 2-oxoisovalerate dehydrogenase E2 component (dihydrolipoyl transacylase): KVY00_09160.
2-Methylpropanoyl-CoA => 2-Methylprop-2-enoyl-CoA. 2-Methylpropanoyl-CoA + Acceptor <=> 2-Methylprop-2-enoyl-CoA + Reduced acceptor (R02661, EC 1.3.8.7). Catalysed by acyl-CoA dehydrogenase: KVY00_04285.
2-Methylprop-2-enoyl-CoA => (S)-3-Hydroxyisobutyryl-CoA. 2-Methylprop-2-enoyl-CoA + H2O <=> (S)-3-Hydroxyisobutyryl-CoA (R04224, EC 4.2.1.17). Catalysed by enoyl-CoA hydratase: KVY00_03525.
(S)-Methylmalonate semialdehyde => Methylmalonate. (S)-Methylmalonate semialdehyde + NAD+ + H2O <=> Methylmalonate + NADH + H+ (R03869, EC 1.2.1.3). Catalysed by aldehyde dehydrogenase (NAD+): KVY00_11315.
3-Methylcrotonyl-CoA <=> 3-Hydroxyisovaleryl-CoA. 3-Hydroxyisovaleryl-CoA <=> 3-Methylcrotonyl-CoA + H2O (R04137, EC 4.2.1.17). Catalysed by enoyl-CoA hydratase: KVY00_03525.
Acetoacetate => Acetoacetyl-CoA. ATP + Acetoacetate + CoA <=> AMP + Diphosphate + Acetoacetyl-CoA (R01357, EC 6.2.1.16). Catalysed by acetoacetyl-CoA synthetase: KVY00_08155.
L-Valine <=> 3-Methyl-2-oxobutanoic acid. L-Valine + 2-Oxoglutarate <=> 3-Methyl-2-oxobutanoic acid + L-Glutamate (R01214, EC 2.6.1.42). Catalysed by branched-chain amino acid aminotransferase: KVY00_15025.
2-Methyl-3-oxopropanoate => Propanoyl-CoA. 2-Methyl-3-oxopropanoate + CoA + NAD+ <=> Propanoyl-CoA + CO2 + NADH + H+ (R00922, EC 1.2.1.27). Catalysed by malonate-semialdehyde dehydrogenase (acetylating) / methylmalonate-semialdehyde dehydrogenase: KVY00_09100, KVY00_10840.
L-Isoleucine <=> (S)-3-Methyl-2-oxopentanoic acid. L-Isoleucine + 2-Oxoglutarate <=> (S)-3-Methyl-2-oxopentanoic acid + L-Glutamate (R02199, EC 2.6.1.42). Catalysed by branched-chain amino acid aminotransferase: KVY00_15025.
L-3-Aminoisobutanoate <=> (S)-Methylmalonate semialdehyde. L-3-Aminoisobutanoate + 2-Oxoglutarate <=> (S)-Methylmalonate semialdehyde + L-Glutamate (R04188, EC 2.6.1.22). Catalysed by 4-aminobutyrate aminotransferase / (S)-3-amino-2-methylpropionate transaminase / 5-aminovalerate transaminase: gabT (KVY00_02300), KVY00_13715.
